Transport, Inner Membrane in Blastochloris viridis ATCC 19567
Subsystem of EMBL GEMs Blastochloris viridis ATCC 19567, a genome-scale metabolic model of Blastochloris viridis ATCC 19567. It holds 109 reactions and 60 genes.
The model file names no subsystems; reactions are grouped by the subsystem or pathway that their identifiers have in BiGG, VMH, KEGG or MetaCyc, so a group may be only a fragment of its pathway.

- 1,2-Diacyl-sn-glycerol (didodecanoyl, n-C12:0) [periplasm] -> 1,2-Diacyl-sn-glycerol (didodecanoyl, n-C12:0) [cytosol]. 1,2 diacylglycerol transport via flipping (periplasm to cytoplasm, n-C12:0), no gene assigned.
- 1,2-Diacyl-sn-glycerol (ditetradecanoyl, n-C14:0) [periplasm] -> 1,2-Diacyl-sn-glycerol (ditetradecanoyl, n-C14:0) [cytosol]. 1,2 diacylglycerol transport via flipping (periplasm to cytoplasm, n-C14:0), no gene assigned.
- 1,2-Diacyl-sn-glycerol (ditetradec-7-enoyl, n-C14:1) [periplasm] -> 1,2-Diacyl-sn-glycerol (ditetradec-7-enoyl, n-C14:1) [cytosol]. 1,2 diacylglycerol transport via flipping (periplasm to cytoplasm, n-C14:1), no gene assigned.
- 1,2-Diacyl-sn-glycerol (dihexadecanoyl, n-C16:0) [periplasm] -> 1,2-Diacyl-sn-glycerol (dihexadecanoyl, n-C16:0) [cytosol]. 1,2 diacylglycerol transport via flipping (periplasm to cytoplasm, n-C16:0), no gene assigned.
- 1,2-Diacyl-sn-glycerol (dihexadec-9-enoyl, n-C16:1) [periplasm] -> 1,2-Diacyl-sn-glycerol (dihexadec-9-enoyl, n-C16:1) [cytosol]. 1,2 diacylglycerol transport via flipping (periplasm to cytoplasm, n-C16:1), no gene assigned.
- 1,2-Diacyl-sn-glycerol (dioctadecanoyl, n-C18:0) [periplasm] -> 1,2-Diacyl-sn-glycerol (dioctadecanoyl, n-C18:0) [cytosol]. 1,2 diacylglycerol transport via flipping (periplasm to cytoplasm, n-C18:0), no gene assigned.
- 1,2-Diacyl-sn-glycerol (dioctadec-11-enoyl, n-C18:1) [periplasm] -> 1,2-Diacyl-sn-glycerol (dioctadec-11-enoyl, n-C18:1) [cytosol]. 1,2 diacylglycerol transport via flipping (periplasm to cytoplasm, n-C18:1), no gene assigned.
- 2-Acyl-sn-glycero-3-phosphoethanolamine (n-C12:0) [periplasm] -> 2-Acyl-sn-glycero-3-phosphoethanolamine (n-C12:0) [cytosol]. 2-Acyl-sn-glycero-3-phosphoethanolamine (n-C12:0) transporter via facilitated diffusion (periplasm), no gene assigned.
- 2-Acyl-sn-glycero-3-phosphoethanolamine (n-C14:0) [periplasm] -> 2-Acyl-sn-glycero-3-phosphoethanolamine (n-C14:0) [cytosol]. 2-Acyl-sn-glycero-3-phosphoethanolamine (n-C14:0) transporter via facilitated diffusion (periplasm), no gene assigned.
- 2-Acyl-sn-glycero-3-phosphoethanolamine (n-C14:1) [periplasm] -> 2-Acyl-sn-glycero-3-phosphoethanolamine (n-C14:1) [cytosol]. 2-Acyl-sn-glycero-3-phosphoethanolamine (n-C14:1) transporter via facilitated diffusion (periplasm), no gene assigned.
- 2-Acyl-sn-glycero-3-phosphoethanolamine (n-C16:0) [periplasm] -> 2-Acyl-sn-glycero-3-phosphoethanolamine (n-C16:0) [cytosol]. 2-Acyl-sn-glycero-3-phosphoethanolamine (n-C16:0) transporter via facilitated diffusion (periplasm), no gene assigned.
- 2-Acyl-sn-glycero-3-phosphoethanolamine (n-C16:1) [periplasm] -> 2-Acyl-sn-glycero-3-phosphoethanolamine (n-C16:1) [cytosol]. 2-Acyl-sn-glycero-3-phosphoethanolamine (n-C16:1) transporter via facilitated diffusion (periplasm), no gene assigned.
- 2-Acyl-sn-glycero-3-phosphoethanolamine (n-C18:1) [periplasm] -> 2-Acyl-sn-glycero-3-phosphoethanolamine (n-C18:1) [cytosol]. 2-Acyl-sn-glycero-3-phosphoethanolamine (n-C18:1) transporter via facilitated diffusion (periplasm), no gene assigned.
- 2-Acyl-sn-glycero-3-phosphoglycerol (n-C12:0) [periplasm] -> 2-Acyl-sn-glycero-3-phosphoglycerol (n-C12:0) [cytosol]. 2-Acyl-sn-glycero-3-phosphoglycerol (n-C12:0) transporter via facilitated diffusion (periplasm), no gene assigned.
- 2-Acyl-sn-glycero-3-phosphoglycerol (n-C14:0) [periplasm] -> 2-Acyl-sn-glycero-3-phosphoglycerol (n-C14:0) [cytosol]. 2-Acyl-sn-glycero-3-phosphoglycerol (n-C14:0) transporter via facilitated diffusion (periplasm), no gene assigned.
- 2-Acyl-sn-glycero-3-phosphoglycerol (n-C14:1) [periplasm] -> 2-Acyl-sn-glycero-3-phosphoglycerol (n-C14:1) [cytosol]. 2-Acyl-sn-glycero-3-phosphoglycerol (n-C14:1) transporter via facilitated diffusion (periplasm), no gene assigned.
- 2-Acyl-sn-glycero-3-phosphoglycerol (n-C16:0) [periplasm] -> 2-Acyl-sn-glycero-3-phosphoglycerol (n-C16:0) [cytosol]. 2-Acyl-sn-glycero-3-phosphoglycerol (n-C16:0) transporter via facilitated diffusion (periplasm), no gene assigned.
- 2-Acyl-sn-glycero-3-phosphoglycerol (n-C16:1) [periplasm] -> 2-Acyl-sn-glycero-3-phosphoglycerol (n-C16:1) [cytosol]. 2-Acyl-sn-glycero-3-phosphoglycerol (n-C16:1) transporter via facilitated diffusion (periplasm), no gene assigned.
- 2-Acyl-sn-glycero-3-phosphoglycerol (n-C18:0) [periplasm] -> 2-Acyl-sn-glycero-3-phosphoglycerol (n-C18:0) [cytosol]. 2-Acyl-sn-glycero-3-phosphoglycerol (n-C18:0) transporter via facilitated diffusion (periplasm), no gene assigned.
- 2-Acyl-sn-glycero-3-phosphoglycerol (n-C18:1) [periplasm] -> 2-Acyl-sn-glycero-3-phosphoglycerol (n-C18:1) [cytosol]. 2-Acyl-sn-glycero-3-phosphoglycerol (n-C18:1) transporter via facilitated diffusion (periplasm), no gene assigned.
- H+ [periplasm] + 3-Methylbutanoic acid [periplasm] -> H+ [cytosol] + 3-Methylbutanoic acid [cytosol]. H+/Isovalerate symport (periplasm), encoded by WP_055036390.1.
- Sodium [periplasm] + 3-Methylbutanoic acid [periplasm] -> Sodium [cytosol] + 3-Methylbutanoic acid [cytosol]. Na+/Isovalerate symport (periplasm), encoded by WP_055036390.1.
- H+ [periplasm] + 4-Hydroxyphenylacetate [periplasm] -> H+ [cytosol] + 4-Hydroxyphenylacetate [cytosol]. 4 hydroxyphenylacetate transport in via proton symport periplasm, encoded by WP_055036913.1 or WP_055037948.1.
- Acetate [periplasm] + H+ [periplasm] <-> Acetate [cytosol] + H+ [cytosol]. Acetate reversible transport via proton symport (periplasm), encoded by WP_055036390.1.
- Acetate [periplasm] + Sodium [periplasm] <-> Acetate [cytosol] + Sodium [cytosol]. Na+/Acetate symport (periplasm), encoded by WP_055036390.1 or WP_055037296.1.
- ATP [cytosol] + H2O [cytosol] + D-Alanyl-D-alanine [periplasm] -> ADP [cytosol] + D-Alanyl-D-alanine [cytosol] + H+ [cytosol] + Phosphate [cytosol]. D-alanyl-D-alanine (DalaDala) transport via ABC system (periplasm), no gene assigned.
- ATP [cytosol] + H2O [cytosol] + L-Arginine [periplasm] -> ADP [cytosol] + L-Arginine [cytosol] + H+ [cytosol] + Phosphate [cytosol]. L-arginine transport via ABC system (periplasm) (EC 3.6.3.21), encoded by WP_055037118.1 and WP_055037119.1 and WP_055037120.1 and WP_055037121.1.
- ATP [cytosol] + H2O [cytosol] + L-Aspartate [periplasm] -> ADP [cytosol] + L-Aspartate [cytosol] + H+ [cytosol] + Phosphate [cytosol]. L-aspartate transport via ABC system (periplasm) (EC 3.6.3.21), encoded by (WP_055036088.1 and WP_055036089.1 and WP_055036090.1 and WP_055038589.1) or (WP_055036088.1 and WP_055036090.1 and WP_055037507.1 and WP_055038589.1) or (WP_055037118.1 and WP_055037119.1 and WP_055037120.1 and WP_055037121.1).
- Butyrate (n-C4:0) [periplasm] + H+ [periplasm] <-> Butyrate (n-C4:0) [cytosol] + H+ [cytosol]. Butyrate transport via proton symport, reversible (periplasm), encoded by WP_055036390.1.
- Butyrate (n-C4:0) [periplasm] + Sodium [periplasm] -> Butyrate (n-C4:0) [cytosol] + Sodium [cytosol]. Butyrate transport via sodium symport (periplasm), encoded by WP_055036390.1.
- L-Cysteine [cytosol] -> L-Cysteine [periplasm]. L-cysteine export via facilitated transport, encoded by WP_055036036.1 or WP_055038901.1.
- D-Alanine [periplasm] + H+ [periplasm] -> D-Alanine [cytosol] + H+ [cytosol]. D-alanine transport in via proton symport (periplasm), no gene assigned.
- H+ [periplasm] + D Arabinose [periplasm] -> H+ [cytosol] + D Arabinose [cytosol]. D-arabinose transport via proton symport (periplasm), encoded by WP_055036434.1.
- ATP [cytosol] + CoA [cytosol] + H+ [periplasm] + Isobutyrate [periplasm] -> AMP [cytosol] + H+ [cytosol] + Diphosphate [cytosol] + Isobutyryl-CoA [cytosol]. Fatty-acid--CoA ligase (isobutanoate transport via vectoral Co-A coupling), encoded by WP_055036609.1.
- ATP [cytosol] + CoA [cytosol] + Butyrate (n-C4:0) [periplasm] + H+ [periplasm] -> AMP [cytosol] + Butanoyl-CoA [cytosol] + H+ [cytosol] + Diphosphate [cytosol]. Fatty-acid--CoA ligase (butanoate transport via vectoral Co-A coupling), encoded by WP_055036609.1.
- ATP [cytosol] + CoA [cytosol] + H+ [periplasm] + 3-Methylbutanoic acid [periplasm] -> AMP [cytosol] + H+ [cytosol] + Diphosphate [cytosol] + Isovaleryl-CoA [cytosol]. Fatty-acid--CoA ligase (isovalerate transport via vectoral Co-A coupling), encoded by WP_055036609.1.
- ATP [cytosol] + Enterochelin [cytosol] + H2O [cytosol] -> ADP [cytosol] + H+ [cytosol] + Phosphate [cytosol] + Enterochelin [periplasm]. Enterochelin transport2 via ABC system periplasm, encoded by WP_082417128.1.
- Enterochelin [cytosol] + H+ [periplasm] -> H+ [cytosol] + Enterochelin [periplasm]. Enterochelin transport (secretion), encoded by WP_082417224.1.
- Ferulate [periplasm] <-> Ferulate [cytosol]. Ferulate transport via diffusion   periplasm, no gene assigned.
- D-Galacturonate [periplasm] + H+ [periplasm] <-> D-Galacturonate [cytosol] + H+ [cytosol]. D-galacturonate transport via proton symport, reversible (periplasm), no gene assigned.
- D-Glucuronate [periplasm] + H+ [periplasm] <-> D-Glucuronate [cytosol] + H+ [cytosol]. D-glucuronate transport via proton symport, reversible (periplasm), no gene assigned.
- ATP [cytosol] + H2O [cytosol] + L-Glutamate [periplasm] -> ADP [cytosol] + L-Glutamate [cytosol] + H+ [cytosol] + Phosphate [cytosol]. L-glutamate transport via ABC system (periplasm) (EC 3.6.3.21), encoded by (WP_055036088.1 and WP_055036089.1 and WP_055036090.1 and WP_055038589.1) or (WP_055036088.1 and WP_055036090.1 and WP_055037507.1 and WP_055038589.1) or (WP_055037118.1 and WP_055037119.1 and WP_055037120.1 and WP_055037121.1).
- Glycolate [periplasm] + H+ [periplasm] <-> Glycolate [cytosol] + H+ [cytosol]. Glycolate transport via proton symport, reversible (periplasm), no gene assigned.
- Glycolate [periplasm] + Sodium [periplasm] -> Glycolate [cytosol] + Sodium [cytosol]. Glycolate transport via sodium symport (periplasm), encoded by WP_055037296.1.
- H2O [periplasm] <-> H2O [cytosol]. H2O transport via diffusion (periplasm), spontaneous (no gene).
- H+ [periplasm] + Hexanoate (n-C6:0) [periplasm] <-> H+ [cytosol] + Hexanoate (n-C6:0) [cytosol]. Hexanoate transport via proton symport, reversible (periplasm), no gene assigned.
- ATP [cytosol] + H2O [cytosol] + L-Histidine [periplasm] -> ADP [cytosol] + H+ [cytosol] + L-Histidine [cytosol] + Phosphate [cytosol]. L-histidine transport via ABC system (periplasm) (EC 3.6.3.21), encoded by WP_055037118.1 and WP_055037119.1 and WP_055037120.1 and WP_055037121.1.
- ATP [cytosol] + H2O [cytosol] + Potassium [periplasm] -> ADP [cytosol] + Potassium [cytosol] + Phosphate [cytosol] + H+ [periplasm]. H+/K+ gastric/non-gastric P-ATPase and ABC ATPase (periplasm) (EC 3.6.3.12), encoded by WP_055037354.1 and WP_055037355.1 and WP_055037356.1.
- ATP [cytosol] + H2O [cytosol] + L-Isoleucine [periplasm] -> ADP [cytosol] + H+ [cytosol] + L-Isoleucine [cytosol] + Phosphate [cytosol]. L-isoleucine transport via ABC system (periplasm), encoded by (WP_055037118.1 and WP_055037119.1 and WP_055037120.1 and WP_055037121.1) or (WP_055036250.1 and WP_055036251.1 and WP_055036252.1 and WP_055036253.1 and WP_082417290.1).
- H+ [periplasm] + L-Isoleucine [periplasm] <-> H+ [cytosol] + L-Isoleucine [cytosol]. L-isoleucine reversible transport via proton symport (periplasm), no gene assigned.
- ATP [cytosol] + H2O [cytosol] + KDO(2)-lipid IV(A) [cytosol] -> ADP [cytosol] + H+ [cytosol] + Phosphate [cytosol] + KDO(2)-lipid IV(A) [periplasm]. KDO(2)-lipid IV A transport via ABC system (periplasm), encoded by WP_055036626.1 or WP_055037648.1.
- ATP [cytosol] + H2O [cytosol] + L-Leucine [periplasm] -> ADP [cytosol] + H+ [cytosol] + L-Leucine [cytosol] + Phosphate [cytosol]. L-leucine transport via ABC system (periplasm), encoded by (WP_055036250.1 and WP_055037684.1 and WP_055037685.1 and WP_082417013.1) or (WP_055037118.1 and WP_055037119.1 and WP_055037120.1 and WP_055037121.1) or (WP_055036250.1 and WP_055036251.1 and WP_055036252.1 and WP_055036253.1 and WP_082417290.1).
- H+ [periplasm] + L-Leucine [periplasm] <-> H+ [cytosol] + L-Leucine [cytosol]. L-leucine reversible transport via proton symport (periplasm), no gene assigned.
- L-Lysine [cytosol] + H+ [periplasm] -> H+ [cytosol] + L-Lysine [periplasm]. L-lysine transport out via proton antiport (cytoplasm to periplasm), encoded by WP_055036600.1.
- ATP [cytosol] + H2O [cytosol] + L-Methionine [periplasm] -> ADP [cytosol] + H+ [cytosol] + L-Methionine [cytosol] + Phosphate [cytosol]. L-methionine transport via ABC system (periplasm), encoded by (WP_055036172.1 and WP_055038605.1) or (WP_055036172.1 and WP_055037520.1 and WP_055038605.1) or (WP_055037118.1 and WP_055037119.1 and WP_055037120.1 and WP_055037121.1).
- ATP [cytosol] + H2O [cytosol] + 1,2-didodecanoyl-sn-glycerol 3-phosphate [cytosol] -> ADP [cytosol] + H+ [cytosol] + Phosphate [cytosol] + 1,2-didodecanoyl-sn-glycerol 3-phosphate [periplasm]. Phosphatidate transport via ABC system (n-C12:0, periplasm), encoded by WP_055036626.1 or WP_055037648.1.
- ATP [cytosol] + H2O [cytosol] + 1,2-ditetradecanoyl-sn-glycerol 3-phosphate [cytosol] -> ADP [cytosol] + H+ [cytosol] + Phosphate [cytosol] + 1,2-ditetradecanoyl-sn-glycerol 3-phosphate [periplasm]. Phosphatidate transport via ABC system (n-C14:0, periplasm), encoded by WP_055036626.1 or WP_055037648.1.
- ATP [cytosol] + H2O [cytosol] + 1,2-ditetradec-7-enoyl-sn-glycerol 3-phosphate [cytosol] -> ADP [cytosol] + H+ [cytosol] + Phosphate [cytosol] + 1,2-ditetradec-7-enoyl-sn-glycerol 3-phosphate [periplasm]. Phosphatidate transport via ABC system (n-C14:1, periplasm), encoded by WP_055036626.1 or WP_055037648.1.
- ATP [cytosol] + H2O [cytosol] + 1,2-dihexadecanoyl-sn-glycerol 3-phosphate [cytosol] -> ADP [cytosol] + H+ [cytosol] + Phosphate [cytosol] + 1,2-dihexadecanoyl-sn-glycerol 3-phosphate [periplasm]. Phosphatidate transport via ABC system (n-C16:0, periplasm), encoded by WP_055036626.1 or WP_055037648.1.
- ATP [cytosol] + H2O [cytosol] + 1,2-dihexadec-9-enoyl-sn-glycerol 3-phosphate [cytosol] -> ADP [cytosol] + H+ [cytosol] + Phosphate [cytosol] + 1,2-dihexadec-9-enoyl-sn-glycerol 3-phosphate [periplasm]. Phosphatidate transport via ABC system (n-C16:1, periplasm), encoded by WP_055036626.1 or WP_055037648.1.
- ATP [cytosol] + H2O [cytosol] + 1,2-dioctadecanoyl-sn-glycerol 3-phosphate [cytosol] -> ADP [cytosol] + H+ [cytosol] + Phosphate [cytosol] + 1,2-dioctadecanoyl-sn-glycerol 3-phosphate [periplasm]. Phosphatidate transport via ABC system (n-C18:0, periplasm), encoded by WP_055036626.1 or WP_055037648.1.
- ATP [cytosol] + H2O [cytosol] + 1,2-dioctadec-11-enoyl-sn-glycerol 3-phosphate [cytosol] -> ADP [cytosol] + H+ [cytosol] + Phosphate [cytosol] + 1,2-dioctadec-11-enoyl-sn-glycerol 3-phosphate [periplasm]. Phosphatidate transport via ABC system (n-C18:1, periplasm), encoded by WP_055036626.1 or WP_055037648.1.
- Sodium [periplasm] + Phenylacetic acid [periplasm] <-> Sodium [cytosol] + Phenylacetic acid [cytosol]. Phenylacetic acid transport via sodium symport MSF, encoded by WP_055037296.1.
- ATP [cytosol] + H2O [cytosol] + Phosphatidylethanolamine (didodecanoyl, n-C12:0) [cytosol] -> ADP [cytosol] + H+ [cytosol] + Phosphate [cytosol] + Phosphatidylethanolamine (didodecanoyl, n-C12:0) [periplasm]. Phosphatidylethanolamine transport via ABC system (n-C12:0, periplasm), encoded by WP_055036626.1 or WP_055037648.1 or WP_055038565.1.
- ATP [cytosol] + H2O [cytosol] + Phosphatidylethanolamine (ditetradecanoyl, n-C14:0) [cytosol] -> ADP [cytosol] + H+ [cytosol] + Phosphate [cytosol] + Phosphatidylethanolamine (ditetradecanoyl, n-C14:0) [periplasm]. Phosphatidylethanolamine transport via ABC system (n-C14:0, periplasm), encoded by WP_055036626.1 or WP_055037648.1.
- ATP [cytosol] + H2O [cytosol] + Phosphatidylethanolamine (ditetradec-7-enoyl, n-C14:1) [cytosol] -> ADP [cytosol] + H+ [cytosol] + Phosphate [cytosol] + Phosphatidylethanolamine (ditetradec-7-enoyl, n-C14:1) [periplasm]. Phosphatidylethanolamine transport via ABC system (n-C14:1, periplasm), encoded by WP_055036626.1 or WP_055037648.1.
- ATP [cytosol] + H2O [cytosol] + Phosphatidylethanolamine (dihexadecanoyl, n-C16:0) [cytosol] -> ADP [cytosol] + H+ [cytosol] + Phosphate [cytosol] + Phosphatidylethanolamine (dihexadecanoyl, n-C16:0) [periplasm]. Phosphatidylethanolamine transport via ABC system (n-C16:0, periplasm), encoded by WP_055036626.1 or WP_055037648.1 or WP_055038565.1.
- ATP [cytosol] + H2O [cytosol] + Phosphatidylethanolamine (dihexadec-9enoyl, n-C16:1) [cytosol] -> ADP [cytosol] + H+ [cytosol] + Phosphate [cytosol] + Phosphatidylethanolamine (dihexadec-9enoyl, n-C16:1) [periplasm]. Phosphatidylethanolamine transport via ABC system (n-C16:1, periplasm), encoded by WP_055036626.1 or WP_055037648.1 or WP_055038565.1.
- ATP [cytosol] + H2O [cytosol] + Phosphatidylethanolamine (dioctadecanoyl, n-C18:0) [cytosol] -> ADP [cytosol] + H+ [cytosol] + Phosphate [cytosol] + Phosphatidylethanolamine (dioctadecanoyl, n-C18:0) [periplasm]. Phosphatidylethanolamine transport via ABC system (n-C18:0, periplasm), encoded by WP_055036626.1 or WP_055037648.1 or WP_055038565.1.
- ATP [cytosol] + H2O [cytosol] + Phosphatidylethanolamine (dioctadec-11-enoyl, n-C18:1) [cytosol] -> ADP [cytosol] + H+ [cytosol] + Phosphate [cytosol] + Phosphatidylethanolamine (dioctadec-11-enoyl, n-C18:1) [periplasm]. Phosphatidylethanolamine transport via ABC system (n-C18:1, periplasm), encoded by WP_055036626.1 or WP_055037648.1 or WP_055038565.1.
- ATP [cytosol] + H2O [cytosol] + Phosphatidylglycerol (didodecanoyl, n-C12:0) [cytosol] -> ADP [cytosol] + H+ [cytosol] + Phosphate [cytosol] + Phosphatidylglycerol (didodecanoyl, n-C12:0) [periplasm]. Phosphatidylglycerol transport via ABC system (n-C12:0, periplasm), encoded by WP_055036626.1 or WP_055037648.1.
- ATP [cytosol] + H2O [cytosol] + Phosphatidylglycerol (ditetradecanoyl, n-C14:0) [cytosol] -> ADP [cytosol] + H+ [cytosol] + Phosphate [cytosol] + Phosphatidylglycerol (ditetradecanoyl, n-C14:0) [periplasm]. Phosphatidylglycerol transport via ABC system (n-C14:0, periplasm), encoded by WP_055036626.1 or WP_055037648.1.
- ATP [cytosol] + H2O [cytosol] + Phosphatidylglycerol (ditetradec-7-enoyl, n-C14:1) [cytosol] -> ADP [cytosol] + H+ [cytosol] + Phosphate [cytosol] + Phosphatidylglycerol (ditetradec-7-enoyl, n-C14:1) [periplasm]. Phosphatidylglycerol transport via ABC system (n-C14:1, periplasm), encoded by WP_055036626.1 or WP_055037648.1.
- ATP [cytosol] + H2O [cytosol] + Phosphatidylglycerol (dihexadecanoyl, n-C16:0) [cytosol] -> ADP [cytosol] + H+ [cytosol] + Phosphate [cytosol] + Phosphatidylglycerol (dihexadecanoyl, n-C16:0) [periplasm]. Phosphatidylglycerol transport via ABC system (n-C16:0, periplasm), encoded by WP_055036626.1 or WP_055037648.1.
- ATP [cytosol] + H2O [cytosol] + Phosphatidylglycerol (dihexadec-9-enoyl, n-C16:1) [cytosol] -> ADP [cytosol] + H+ [cytosol] + Phosphate [cytosol] + Phosphatidylglycerol (dihexadec-9-enoyl, n-C16:1) [periplasm]. Phosphatidylglycerol transport via ABC system (n-C16:1, periplasm), encoded by WP_055036626.1 or WP_055037648.1.
- ATP [cytosol] + H2O [cytosol] + Phosphatidylglycerol (dioctadecanoyl, n-C18:0) [cytosol] -> ADP [cytosol] + H+ [cytosol] + Phosphate [cytosol] + Phosphatidylglycerol (dioctadecanoyl, n-C18:0) [periplasm]. Phosphatidylglycerol transport via ABC system (n-C18:0, periplasm), encoded by WP_055036626.1 or WP_055037648.1.
- ATP [cytosol] + H2O [cytosol] + Phosphatidylglycerol (dioctadec-11-enoyl, n-C18:1) [cytosol] -> ADP [cytosol] + H+ [cytosol] + Phosphate [cytosol] + Phosphatidylglycerol (dioctadec-11-enoyl, n-C18:1) [periplasm]. Phosphatidylglycerol transport via ABC system (n-C18:1, periplasm), encoded by WP_055036626.1 or WP_055037648.1.
- ATP [cytosol] + H2O [cytosol] + Phosphatidylglycerophosphate (didodecanoyl, n-C12:0) [cytosol] -> ADP [cytosol] + H+ [cytosol] + Phosphate [cytosol] + Phosphatidylglycerophosphate (didodecanoyl, n-C12:0) [periplasm]. Phosphatidylglycerophosphate transport via ABC system (n-C12:0, periplasm), encoded by WP_055036626.1 or WP_055037648.1 or WP_055038565.1.
- ATP [cytosol] + H2O [cytosol] + Phosphatidylglycerophosphate (ditetradecanoyl, n-C14:0) [cytosol] -> ADP [cytosol] + H+ [cytosol] + Phosphate [cytosol] + Phosphatidylglycerophosphate (ditetradecanoyl, n-C14:0) [periplasm]. Phosphatidylglycerophosphate transport via ABC system (n-C14:0, periplasm), encoded by WP_055036626.1 or WP_055037648.1.
- ATP [cytosol] + H2O [cytosol] + Phosphatidylglycerophosphate (ditetradec-7-enoyl, n-C14:1) [cytosol] -> ADP [cytosol] + H+ [cytosol] + Phosphate [cytosol] + Phosphatidylglycerophosphate (ditetradec-7-enoyl, n-C14:1) [periplasm]. Phosphatidylglycerophosphate transport via ABC system (n-C14:1, periplasm), encoded by WP_055036626.1 or WP_055037648.1.
- ATP [cytosol] + H2O [cytosol] + Phosphatidylglycerophosphate (dihexadecanoyl, n-C16:0) [cytosol] -> ADP [cytosol] + H+ [cytosol] + Phosphate [cytosol] + Phosphatidylglycerophosphate (dihexadecanoyl, n-C16:0) [periplasm]. Phosphatidylglycerophosphate transport via ABC system (n-C16:0, periplasm), encoded by WP_055036626.1 or WP_055037648.1 or WP_055038565.1.
- ATP [cytosol] + H2O [cytosol] + Phosphatidylglycerophosphate (dihexadec-9-enoyl, n-C16:1) [cytosol] -> ADP [cytosol] + H+ [cytosol] + Phosphate [cytosol] + Phosphatidylglycerophosphate (dihexadec-9-enoyl, n-C16:1) [periplasm]. Phosphatidylglycerophosphate transport via ABC system (n-C16:1, periplasm), encoded by WP_055036626.1 or WP_055037648.1 or WP_055038565.1.
- ATP [cytosol] + H2O [cytosol] + Phosphatidylglycerophosphate (dioctadecanoyl, n-C18:0) [cytosol] -> ADP [cytosol] + H+ [cytosol] + Phosphate [cytosol] + Phosphatidylglycerophosphate (dioctadecanoyl, n-C18:0) [periplasm]. Phosphatidylglycerophosphate transport via ABC system (n-C18:0, periplasm), encoded by WP_055036626.1 or WP_055037648.1 or WP_055038565.1.
- ATP [cytosol] + H2O [cytosol] + Phosphatidylglycerophosphate (dioctadec-11-enoyl, n-C18:1) [cytosol] -> ADP [cytosol] + H+ [cytosol] + Phosphate [cytosol] + Phosphatidylglycerophosphate (dioctadec-11-enoyl, n-C18:1) [periplasm]. Phosphatidylglycerophosphate transport via ABC system (n-C18:1, periplasm), encoded by WP_055036626.1 or WP_055037648.1 or WP_055038565.1.
- ATP [cytosol] + H2O [cytosol] + Protoheme [cytosol] -> ADP [cytosol] + H+ [cytosol] + Phosphate [cytosol] + Protoheme [periplasm]. Protoheme transport via ABC system (periplasm) (EC 3.6.3.41), encoded by (WP_055035890.1 and WP_055035891.1 and WP_055035892.1) or (WP_055037148.1 and WP_055037149.1 and WP_055037439.1).
- H2O [cytosol] + Diphosphate [cytosol] -> 2 Phosphate [cytosol] + H+ [periplasm]. Inorganic diphosphatase (one proton translocation) (periplasm) (EC 3.6.1.1), encoded by WP_055038827.1.
- H+ [periplasm] + Propionate (n-C3:0) [periplasm] -> H+ [cytosol] + Propionate (n-C3:0) [cytosol]. H+/Propionate symporter (periplasm), encoded by WP_055036390.1.
- Sodium [periplasm] + Propionate (n-C3:0) [periplasm] -> Sodium [cytosol] + Propionate (n-C3:0) [cytosol]. Na+/Propionate symporter (periplasm), encoded by WP_055036390.1.
- H+ [periplasm] + Phenylpropanoate [periplasm] <-> H+ [cytosol] + Phenylpropanoate [cytosol]. 3-phenylpropionate transport via proton symport, reversible (periplasm), encoded by WP_082416704.1.
- ATP [cytosol] + H2O [cytosol] + L-Proline [periplasm] -> ADP [cytosol] + H+ [cytosol] + Phosphate [cytosol] + L-Proline [cytosol]. L-proline transport via ABC system (periplasm), encoded by WP_055037118.1 and WP_055037119.1 and WP_055037120.1 and WP_055037121.1.
- ATP [cytosol] + H2O [cytosol] + L-Prolinylglycine [periplasm] -> ADP [cytosol] + H+ [cytosol] + Phosphate [cytosol] + L-Prolinylglycine [cytosol]. L-Prolinylglycine (Pro-Gly) transport via ABC system (periplasm), no gene assigned.
- ATP [cytosol] + H2O [cytosol] + Putrescine [periplasm] -> ADP [cytosol] + H+ [cytosol] + Phosphate [cytosol] + Putrescine [cytosol]. Putrescine transport via ABC system (periplasm) (EC 3.6.3.31), encoded by WP_082417238.1.
- H+ [periplasm] + Pyruvate [periplasm] <-> H+ [cytosol] + Pyruvate [cytosol]. Pyruvate reversible transport via proton symport (periplasm), encoded by WP_055036390.1.
- Sodium [periplasm] + Pyruvate [periplasm] -> Sodium [cytosol] + Pyruvate [cytosol]. Pyruvate transport via sodium symport, encoded by WP_055036390.1.
- ATP [cytosol] + H2O [cytosol] + Salmochelin-S4 [cytosol] -> ADP [cytosol] + H+ [cytosol] + Phosphate [cytosol] + Salmochelin-S4 [periplasm]. Salmochelin S4 transport via ABC system periplasm, encoded by WP_082417128.1.
- ATP [cytosol] + H2O [cytosol] + Sulfite [periplasm] -> ADP [cytosol] + H+ [cytosol] + Phosphate [cytosol] + Sulfite [cytosol]. Sulfite transport via ABC system (periplasm), encoded by WP_055037345.1 and WP_055037346.1 and WP_055037735.1 and WP_082417368.1.
- D-tartrate [periplasm] <-> D-tartrate [cytosol]. D Tartrate facilitated transport periplasm, no gene assigned.
- ATP [cytosol] + H2O [cytosol] + L-Valine [periplasm] -> ADP [cytosol] + H+ [cytosol] + Phosphate [cytosol] + L-Valine [cytosol]. L-valine transport via ABC system (periplasm), encoded by (WP_055037118.1 and WP_055037119.1 and WP_055037120.1 and WP_055037121.1) or (WP_055036250.1 and WP_055036251.1 and WP_055036252.1 and WP_055036253.1 and WP_082417290.1).
- H+ [periplasm] + Vanillin [periplasm] <-> H+ [cytosol] + Vanillin [cytosol]. Vanillinproton symport transport, no gene assigned.
- H+ [periplasm] + Arsenate [periplasm] <-> Arsenate [cytosol] + H+ [cytosol]. Arsenate reversible transport via symport (periplasm), encoded by WP_055037624.1.
- Arsenate [cytosol] + Sodium [periplasm] -> Sodium [cytosol] + Arsenate [periplasm]. Arsenate transporter via sodium antiport (periplasm), encoded by WP_055037372.1.
- ATP [cytosol] + H2O [cytosol] + Chromate [periplasm] -> ADP [cytosol] + H+ [cytosol] + Phosphate [cytosol] + Chromate [cytosol]. Chromate transport via ABC system (periplasm), encoded by WP_055037345.1 and WP_055037346.1 and WP_055037735.1 and WP_082417368.1.
- H+ [periplasm] + Chromate [cytosol] -> H+ [cytosol] + Chromate [periplasm]. Chromate transport out via proton antiport (cytoplasm to periplasm), no gene assigned.
- ATP [cytosol] + Reduced glutathione [cytosol] + H2O [cytosol] -> ADP [cytosol] + H+ [cytosol] + Phosphate [cytosol] + Reduced glutathione [periplasm]. Glutathione export via ABC system (cytoplasm to periplasm), no gene assigned.
- ATP [cytosol] + H2O [cytosol] + Reduced glutathione [periplasm] -> ADP [cytosol] + Reduced glutathione [cytosol] + H+ [cytosol] + Phosphate [cytosol]. Reduced glutathione via ABC system (periplasm), encoded by WP_055038129.1 and WP_055038132.1 and WP_055038900.1 and WP_082417027.1.
- H+ [cytosol] + Indole [cytosol] -> H+ [periplasm] + Indole [periplasm]. Indole transport via proton symport, irreversible (periplasm), encoded by WP_055037669.1 or (WP_055037669.1 and WP_055038832.1) or (WP_055037669.1 and WP_055038748.1 and WP_055038832.1).
- H+ [periplasm] + Indole [periplasm] <-> H+ [cytosol] + Indole [cytosol]. Indole transport via proton symport, reversible (periplasm), no gene assigned.
- H+ [periplasm] + Melibiose [periplasm] -> H+ [cytosol] + Melibiose [cytosol]. Melibiose transport in via symport (periplasm), encoded by WP_055037602.1.
- Melibiose [cytosol] + H+ [periplasm] -> H+ [cytosol] + Melibiose [periplasm]. Melibiose transport in via antiport (periplasm), no gene assigned.